assimilatory sulfate reduction II

Organism: Brassica oleracea var. capitata
Source: Boleracea_capitataCyc enzyme list, placed on PMN pathways by enzyme name (computationally predicted pathway/genome database)

Identifier: SULFMETII-PWY
Synonyms: sulfur metabolism; sulfur assimilation
Pathway class: Assimilatory Sulfate Reduction
Linked pathways: adenosine 5'-phosphosulfate -> sulfate activation for sulfonation; hydrogen sulfide -> L-cysteine biosynthesis I
Evidence in the reference record: computational

Summary (from the reference record of this pathway):
Plants serve as nutritional sulfur sources for animals. In higher plants, sulfur metabolism starts with sulfate which is acquired from soil by plant roots. The uptake of sulfate into roots and subsequent transport to leaves are mediated by sulfate transporter(s). Sulfate must be reduced before it can be incorporated into organic compounds. The reduction of sulfate to sulfide involves several intermediates. First, sulfur is activated to APS (adenosine 5'-phosphosulfate). Next, the activated form, APS, enters either the reductive sulfate assimilation pathway involving APS reductase and sulfite reductase, or the sulfation pathway involving APS kinase. The sulfation pathway is a minor pathway for sulfate assimilation. Its product PAPS is used as a sulfuryl donor in sulfotransferase reactions where a sulfate group is added to an oxygen moiety to form a sulfate ester bond. One example is the biosynthesis of glucosinolates. In the reductive assimilation pathway, sulfide is incorporated into cysteine, and later into methionine (L-methionine biosynthesis II (plants)), which are the two major sulfur-containing organic compounds in plants. Interesting points of the pathway enzymes: OAS thiol-lyase (OAS-TL) and serine acetyltransferase (SAT) can form an enzyme complex and the formation of the complex is thought to play an important role in enzyme regulation. In the complex form, SAT activity is high, whereas OAS-TL activity is low. When the complex dissociates, SAT becomes inactive and OAS-TL is more active. The formation of the complex is regulated by the concentration of OAS (O-acetylserine) and sulfide, where OAS triggers the dissociation of the complex and sulfide counteracts the effect of OAS. When sulfur supply is available, the enzyme complex forms and more OAS accumulate by active SAT. OAS is subsequently converted to cysteine by free, unbound OAS-TL which is in excess supply in the cell. When the plant is under deficient sulfur supply, OAS accumulates as a result. OAS triggers the dissociation of the complex and SAT becomes inactive to ensure no additional OAS is generated. Regulation of the pathway: In addition to the above mentioned enzyme regulation mechanism, sulfate assimilation is developmentally regulated. The highest activities of sulfate assimilation enzymes are found in growing tissues including young leaves and root tips where there is a high demand for cysteine and metionine for protein biosynthesis. The pathway is also regulated by supply of the reductants, glutathione for APS reductase and ferredoxin for sulfite reductase. In photosynthetic leaves, photosynthesis is the ultimate source of electrons. In leaves, the activity of sulfite reductase was shown directly linked to circadian phasing. Gene expression of sulfate assimilation enzymes is also found induced by sulfur deficiency conditions, exposure of plants to heavy metals, and oxidative stress. See more in reviews[PMID 16307301].

Reaction steps:
1. H+ + sulfate + ATP => adenosine 5'-phosphosulfate + diphosphate (EC 2.7.7.4; SULFATE-ADENYLYLTRANS-RXN)
   enzyme: sulfate adenylyltransferase, encoded by Bol023591, Bol038597, Bol026914, Bol039033, Bol014728
2. adenosine 5'-phosphosulfate + 2 glutathione => 2 H+ + sulfite + AMP + glutathione disulfide (EC 1.8.4.9; 1.8.4.9-RXN)
   enzyme: adenylyl-sulfate reductase (glutathione), encoded by Bol011909, Bol012039, Bol004599, Bol024279, Bol028479
3. sulfite + 6 reduced ferredoxin [iron-sulfur] cluster + 8 H+ => hydrogen sulfide + 6 oxidized ferredoxin [iron-sulfur] cluster + 3 H2O (EC 1.8.7.1; SULFITE-REDUCTASE-FERREDOXIN-RXN)
   enzyme: octaheme sulfite reductase, encoded by Bol010964, Bol023144

Genes (12): Bol023591, Bol038597, Bol026914, Bol039033, Bol014728, Bol011909, Bol012039, Bol004599, Bol024279, Bol028479, Bol010964, Bol023144
